A KEGG organism pathway
Organism: Litchfieldia suaedae (Prokaryotes > Bacteria > Bacilli > Litchfieldia)
The steps and any description are KEGG's general ones. This genome's genes are matched to them by orthology.

Reaction sequence 1
1) L-Aspartate => 4-Phospho-L-aspartate. ATP + L-Aspartate <=> ADP + 4-Phospho-L-aspartate (R00480, EC 2.7.2.4). Catalysed by aspartate kinase: dapG (IM538_11110), IM538_18310.
2) 4-Phospho-L-aspartate => L-Aspartate 4-semialdehyde. L-Aspartate 4-semialdehyde + Orthophosphate + NADP+ <=> 4-Phospho-L-aspartate + NADPH + H+ (R02291, EC 1.2.1.11). Catalysed by aspartate-semialdehyde dehydrogenase: asd (IM538_11105).
3) L-Aspartate 4-semialdehyde <=> L-Homoserine. L-Homoserine + NAD+ <=> L-Aspartate 4-semialdehyde + NADH + H+ (R01773, EC 1.1.1.3). Catalysed by homoserine dehydrogenase: IM538_20225. Alternatively: L-Homoserine + NADP+ <=> L-Aspartate 4-semialdehyde + NADPH + H+ (R01775, EC 1.1.1.3). Catalysed by homoserine dehydrogenase: IM538_20225.
4) L-Homoserine => O-Phospho-L-homoserine. ATP + L-Homoserine <=> ADP + O-Phospho-L-homoserine (R01771, EC 2.7.1.39). Catalysed by homoserine kinase: IM538_20215.
5) O-Phospho-L-homoserine => L-Threonine. O-Phospho-L-homoserine + H2O <=> L-Threonine + Orthophosphate (R01466, EC 4.2.3.1). Catalysed by threonine synthase: IM538_20220.

Reaction sequence 2
1) Glycine + Lipoylprotein <=> [Protein]-S8-aminomethyldihydrolipoyllysine + CO2 (R03425, EC 1.4.4.2). Catalysed by glycine cleavage system P protein (glycine dehydrogenase) subunit 1: gcvPA (IM538_16750); glycine cleavage system P protein (glycine dehydrogenase) subunit 2: gcvPB (IM538_16745).
2) [Protein]-S8-aminomethyldihydrolipoyllysine + Tetrahydrofolate <=> Dihydrolipoylprotein + 5,10-Methylenetetrahydrofolate + Ammonia (R04125, EC 2.1.2.10). Catalysed by glycine cleavage system T protein (aminomethyltransferase): gcvT (IM538_16755).
3) Dihydrolipoylprotein => Lipoylprotein. Dihydrolipoylprotein + NAD+ <=> Lipoylprotein + NADH + H+ (R03815, EC 1.8.1.4). Catalysed by dihydrolipoyl dehydrogenase: lpdA (IM538_10005), lpdA (IM538_12490), lpdA (IM538_16465).
4) From the substrate of step 2: Glycine + Tetrahydrofolate => Ammonia + 5,10-Methylenetetrahydrofolate. Glycine + Tetrahydrofolate + NAD+ <=> 5,10-Methylenetetrahydrofolate + Ammonia + CO2 + NADH + H+ (R01221, EC 1.4.1.27). Catalysed by glycine cleavage system P protein (glycine dehydrogenase) subunit 1: gcvPA; glycine cleavage system P protein (glycine dehydrogenase) subunit 2: gcvPB; dihydrolipoyl dehydrogenase: lpdA; glycine cleavage system T protein (aminomethyltransferase): gcvT; glycine cleavage system H protein: gcvH (IM538_20405).

Reaction sequence 3 (genes listed for only part of it)
1) 3-Phospho-D-glycerate <=> 3-Phosphonooxypyruvate. 3-Phospho-D-glycerate + NAD+ <=> 3-Phosphonooxypyruvate + NADH + H+ (R01513, EC 1.1.1.95). Catalysed by D-3-phosphoglycerate dehydrogenase / 2-oxoglutarate reductase: IM538_03625, IM538_15960.
2) 3-Phosphonooxypyruvate <=> O-Phospho-L-serine. O-Phospho-L-serine + 2-Oxoglutarate <=> 3-Phosphonooxypyruvate + L-Glutamate (R04173, EC 2.6.1.52). Catalysed by phosphoserine aminotransferase: serC (IM538_04580).
3) O-Phospho-L-serine => L-Serine. Reaction R00582. No gene is listed for this step.

Further reactions
Glycine <=> L-Serine. 5,10-Methylenetetrahydrofolate + Glycine + H2O <=> Tetrahydrofolate + L-Serine (R00945, EC 2.1.2.1). Catalysed by glycine hydroxymethyltransferase: IM538_22615.
L-Serine => Pyruvate. L-Serine <=> Pyruvate + Ammonia (R00220, EC 4.3.1.17). Catalysed by L-serine dehydratase: sdaAB (IM538_10640), sdaAA (IM538_10645).
L-Cystathionine <=> L-Cysteine. L-Cystathionine + H2O <=> L-Cysteine + Ammonia + 2-Oxobutanoate (R01001, EC 4.4.1.1). Catalysed by cystathionine gamma-lyase / homocysteine desulfhydrase: IM538_17675.
L-Threonine <=> Glycine. L-Threonine <=> Glycine + Acetaldehyde (R00751, EC 4.1.2.48). Catalysed by threonine aldolase: IM538_19505.
Glycine <=> L-2-Amino-3-oxobutanoic acid. Acetyl-CoA + Glycine <=> CoA + L-2-Amino-3-oxobutanoic acid (R00371, EC 2.3.1.29). Catalysed by glycine C-acetyltransferase: IM538_11240.
Glycine <=> L-Allothreonine. L-Allothreonine <=> Glycine + Acetaldehyde (R06171, EC 4.1.2.48). Catalysed by threonine aldolase: IM538_19505.
L-Threonine => L-2-Amino-3-oxobutanoic acid. L-Threonine + NAD+ <=> L-2-Amino-3-oxobutanoic acid + NADH + H+ (R01465, EC 1.1.1.103). Catalysed by threonine 3-dehydrogenase: tdh (IM538_11235).
L-Serine <=> D-Serine (R00589, EC 5.1.1.10). Catalysed by amino-acid racemase: IM538_19385.
L-Serine => Phosphatidylserine. CDP-diacylglycerol + L-Serine <=> CMP + Phosphatidylserine (R01800, EC 2.7.8.8). Catalysed by CDP-diacylglycerol---serine O-phosphatidyltransferase: pssA (IM538_19190).
L-Serine => L-Tryptophan. L-Serine + Indoleglycerol phosphate <=> L-Tryptophan + D-Glyceraldehyde 3-phosphate + H2O (R02722, EC 4.2.1.20). Catalysed by tryptophan synthase alpha chain: IM538_15715; tryptophan synthase beta chain: trpB (IM538_15720).
2-Phospho-D-glycerate <=> 3-Phospho-D-glycerate (R01518, EC 5.4.2.11, 5.4.2.12). Catalysed by 2,3-bisphosphoglycerate-dependent phosphoglycerate mutase: IM538_07260, IM538_13005, IM538_16345, IM538_19960; 2,3-bisphosphoglycerate-independent phosphoglycerate mutase: IM538_20785.

Name of this pathway: Glycine, serine and threonine metabolism - Litchfieldia suaedae
KEGG pathway csua00260
Class: Metabolism > Amino acid metabolism

Modules complete in this genome
Threonine biosynthesis, aspartate => homoserine => threonine (M00018)
Glycine cleavage system (M00621)
